Protoheme biosynthesis in Promineifilum breve (SeqCode)

Class: Porphyrin-containing compound metabolism. Proteins placed by automatic annotation (unreviewed entries).

Sub-pathway: protoheme from protoporphyrin-IX
Step 1 of 1: protoporphyrin ferrochelatase (EC 4.98.1.1); coproporphyrin ferrochelatase (EC 4.99.1.9). Genes: hemH (CFX0092_A1617, A0A160T465)
  heme b + 2 H(+) = protoporphyrin IX + Fe(2+) [RHEA:22584]
  Fe-coproporphyrin III + 2 H(+) = coproporphyrin III + Fe(2+) [RHEA:49572]
